Phenylalanine, tyrosine and tryptophan biosynthesis - Sporomusa termitida
KEGG pathway sted00400
Organism: Sporomusa termitida (Prokaryotes > Bacteria > other Bacillota > Sporomusa)
Derived from the reference map by orthology, which does not show that the pathway is active here.
Class: Metabolism > Amino acid metabolism

[Tryptophan biosynthesis, chorismate => tryptophan (module M00023, complete in this genome)]
(1) Chorismate => Anthranilate. Chorismate + Ammonia <=> Anthranilate + Pyruvate + H2O (R00985, EC 4.1.3.27). Catalysed by anthranilate synthase component I: trpE (SPTER_23790); anthranilate synthase component II: pabA_2 (SPTER_23780). Alternatively: Chorismate + L-Glutamine <=> Anthranilate + Pyruvate + L-Glutamate (R00986, EC 4.1.3.27). Catalysed by anthranilate synthase component I: trpE; anthranilate synthase component II: pabA_2.
(2) Anthranilate <=> N-(5-Phospho-D-ribosyl)anthranilate. N-(5-Phospho-D-ribosyl)anthranilate + Diphosphate <=> Anthranilate + 5-Phospho-alpha-D-ribose 1-diphosphate (R01073, EC 2.4.2.18). Catalysed by anthranilate phosphoribosyltransferase: trpD (SPTER_23840).
(3) N-(5-Phospho-D-ribosyl)anthranilate <=> 1-(2-Carboxyphenylamino)-1-deoxy-D-ribulose 5-phosphate (R03509, EC 5.3.1.24). Catalysed by phosphoribosylanthranilate isomerase: trpF (SPTER_23830).
(4) 1-(2-Carboxyphenylamino)-1-deoxy-D-ribulose 5-phosphate <=> Indoleglycerol phosphate. 1-(2-Carboxyphenylamino)-1-deoxy-D-ribulose 5-phosphate <=> Indoleglycerol phosphate + CO2 + H2O (R03508, EC 4.1.1.48). Catalysed by indole-3-glycerol phosphate synthase: trpC (SPTER_23820).
(5) Indoleglycerol phosphate <=> L-Tryptophan. L-Serine + Indoleglycerol phosphate <=> L-Tryptophan + D-Glyceraldehyde 3-phosphate + H2O (R02722, EC 4.2.1.20). Catalysed by tryptophan synthase alpha chain: trpA (SPTER_23800); tryptophan synthase beta chain: trpB (SPTER_23810).

[Shikimate pathway, phosphoenolpyruvate + erythrose-4P => chorismate (module M00022, partly present)]
(1) Phosphoenolpyruvate + D-Erythrose 4-phosphate => 2-Dehydro-3-deoxy-D-arabino-heptonate 7-phosphate. Phosphoenolpyruvate + D-Erythrose 4-phosphate + H2O <=> 2-Dehydro-3-deoxy-D-arabino-heptonate 7-phosphate + Orthophosphate (R01826, EC 2.5.1.54). Catalysed by 3-deoxy-7-phosphoheptulonate synthase: aroF_1 (SPTER_12170), aroF_2 (SPTER_20850), aroF_3 (SPTER_24220), aroF_4 (SPTER_24390).
(2) 2-Dehydro-3-deoxy-D-arabino-heptonate 7-phosphate => 3-Dehydroquinate. 2-Dehydro-3-deoxy-D-arabino-heptonate 7-phosphate <=> 3-Dehydroquinate + Orthophosphate (R03083, EC 4.2.3.4). Catalysed by 3-dehydroquinate synthase: aroB (SPTER_16590).
(3) 3-Dehydroquinate <=> 3-Dehydroshikimate. 3-Dehydroquinate <=> 3-Dehydroshikimate + H2O (R03084, EC 4.2.1.10). Catalysed by 3-dehydroquinate dehydratase II: yqhS (SPTER_21540).
(4) 3-Dehydroshikimate <=> Shikimate. Reaction R02413. No gene is listed for this step.
(5) Shikimate => Shikimate 3-phosphate. ATP + Shikimate <=> ADP + Shikimate 3-phosphate (R02412, EC 2.7.1.71). Catalysed by shikimate kinase: aroK (SPTER_16580).
(6) Shikimate 3-phosphate <=> 5-O-(1-Carboxyvinyl)-3-phosphoshikimate. Phosphoenolpyruvate + Shikimate 3-phosphate <=> Orthophosphate + 5-O-(1-Carboxyvinyl)-3-phosphoshikimate (R03460, EC 2.5.1.19). Catalysed by 3-phosphoshikimate 1-carboxyvinyltransferase: aroA1 (SPTER_20840).
(7) 5-O-(1-Carboxyvinyl)-3-phosphoshikimate => Chorismate. 5-O-(1-Carboxyvinyl)-3-phosphoshikimate <=> Chorismate + Orthophosphate (R01714, EC 4.2.3.5). Catalysed by chorismate synthase: aroC (SPTER_16550).

[Phenylalanine biosynthesis, chorismate => phenylpyruvate => phenylalanine (module M00024, partly present)]
(1) Chorismate <=> Prephenate (R01715, EC 5.4.99.5). Catalysed by chorismate mutase: aroH (SPTER_15020); chorismate mutase: SPTER_20680.
(2) Prephenate => Phenylpyruvate. Prephenate <=> Phenylpyruvate + H2O + CO2 (R01373, EC 4.2.1.51). Catalysed by prephenate dehydratase: pheA (SPTER_23770).
(3) Phenylpyruvate <=> L-Phenylalanine. L-Phenylalanine + 2-Oxoglutarate <=> Phenylpyruvate + L-Glutamate (R00694, EC 2.6.1.9). Catalysed by histidinol-phosphate aminotransferase: hisC_2 (SPTER_28810).

[Tyrosine biosynthesis, chorismate => HPP => tyrosine (module M00025, partly present)]
(1) Chorismate <=> Prephenate. Reaction R01715 (aroH, SPTER_20680), as in step 1 of module M00024.
(2) Prephenate <=> 3-(4-Hydroxyphenyl)pyruvate. Prephenate + NAD+ <=> 3-(4-Hydroxyphenyl)pyruvate + CO2 + NADH + H+ (R01728, EC 1.3.1.12). Catalysed by prephenate dehydrogenase: tyrC (SPTER_24210).
(3) 3-(4-Hydroxyphenyl)pyruvate <=> L-Tyrosine. L-Tyrosine + 2-Oxoglutarate <=> 3-(4-Hydroxyphenyl)pyruvate + L-Glutamate (R00734, EC 2.6.1.9). Catalysed by histidinol-phosphate aminotransferase: hisC_2.

[Further reactions]
- L-Arogenate => L-Phenylalanine. L-Arogenate <=> L-Phenylalanine + H2O + CO2 (R00691, EC 4.2.1.51). Catalysed by prephenate dehydratase: pheA.
- Indoleglycerol phosphate <=> Indole. Indoleglycerol phosphate <=> Indole + D-Glyceraldehyde 3-phosphate (R02340, EC 4.2.1.20). Catalysed by tryptophan synthase alpha chain: trpA; tryptophan synthase beta chain: trpB.
- Indole => L-Tryptophan. L-Serine + Indole <=> L-Tryptophan + H2O (R00674, EC 4.2.1.20). Catalysed by tryptophan synthase alpha chain: trpA; tryptophan synthase beta chain: trpB.

[Modules complete in this genome]
- Tryptophan biosynthesis, chorismate => tryptophan (M00023)
